Organism: Oryza glaberrima. PlantSEED functional roles with their genes and reactions; genes were assigned by protein similarity to curated Arabidopsis enzymes.

Diacylglycerol cholinephosphotransferase (EC 2.7.8.2)
  genes: LOC127763384 (ORGLA02G0013600), ORGLA06G0060200
  CDPcholine + 1,2-Diacyl-sn-glycerol <=> CMP + H+ + Lecithin

PlantSEED subsystem: PUFA enrichment in oilseed.
Class: Lipids
MetaCyc pathways covered: diacylglycerol biosynthesis (PUFA enrichment in oilseed)